Organism: Borborobacter arsenicus. Proteins placed by automatic annotation (unreviewed entries).

Sub-pathway: pyridoxal 5'-phosphate from pyridoxine 5'-phosphate
Step 1 of 1: pyridoxal 5'-phosphate synthase (EC 1.4.3.5). Genes: pdxH (EET67_13935, A0A432V514)
  pyridoxine 5'-phosphate + O2 = pyridoxal 5'-phosphate + H2O2 [RHEA:15149]
  pyridoxamine 5'-phosphate + O2 + H2O = pyridoxal 5'-phosphate + H2O2 + NH4(+) [RHEA:15817]

Pathway: pyridoxal 5'-phosphate salvage (cofactor metabolism) in Borborobacter arsenicus.
